L-arginine biosynthesis in Brucella thiophenivorans

Class: Amino-acid biosynthesis. Proteins placed by automatic annotation (unreviewed entries).

Sub-pathway: N(2)-acetyl-L-ornithine from L-glutamate
Step 1 of 4: amino-acid N-acetyltransferase (EC 2.3.1.1); glutamate N-acetyltransferase (EC 2.3.1.35). Genes: argJ (CEV31_0905, A0A256G0J6)
  L-glutamate + acetyl-CoA = N-acetyl-L-glutamate + CoA + H(+) [RHEA:24292]
  N(2)-acetyl-L-ornithine + L-glutamate = N-acetyl-L-glutamate + L-ornithine [RHEA:15349]
Step 2 of 4: acetylglutamate kinase (EC 2.7.2.8). Genes: argB (CEV31_0613, A0A256G3U3)
  N-acetyl-L-glutamate + ATP = N-acetyl-L-glutamyl 5-phosphate + ADP [RHEA:14629]
Step 3 of 4: N-acetyl-gamma-glutamyl-phosphate reductase (EC 1.2.1.38). Genes: argC (CEV31_2177, A0A256FVG1)
  N-acetyl-L-glutamate 5-semialdehyde + phosphate + NADP(+) = N-acetyl-L-glutamyl 5-phosphate + NADPH + H(+) [RHEA:21588]
Step 4 of 4: acetylornithine transaminase (EC 2.6.1.11). Genes: argD (CEV31_1561, A0A256FZ54)
  N(2)-acetyl-L-ornithine + 2-oxoglutarate = N-acetyl-L-glutamate 5-semialdehyde + L-glutamate [RHEA:18049]

Sub-pathway: carbamoyl phosphate from bicarbonate
Step 1 of 1: carbamoyl-phosphate synthase (glutamine-hydrolyzing) (EC 6.3.5.5). Genes: carA (CEV31_0400, A0A256G5V3)
  hydrogencarbonate + L-glutamine + 2 ATP + H2O = carbamoyl phosphate + L-glutamate + 2 ADP + phosphate + 2 H(+) [RHEA:18633]
  L-glutamine + H2O = L-glutamate + NH4(+) [RHEA:15889]
Step 1 of 1: carbamoyl-phosphate synthase (glutamine-hydrolyzing) (EC 6.3.5.5); carbamoyl-phosphate synthase (ammonia) (EC 6.3.4.16). Genes: carB (CEV31_0402, A0A256G4M6)
  hydrogencarbonate + L-glutamine + 2 ATP + H2O = carbamoyl phosphate + L-glutamate + 2 ADP + phosphate + 2 H(+) [RHEA:18633]
  hydrogencarbonate + NH4(+) + 2 ATP = carbamoyl phosphate + 2 ADP + phosphate + 2 H(+) [RHEA:18029]

Sub-pathway: L-arginine from L-ornithine and carbamoyl phosphate
Step 2 of 3: argininosuccinate synthase (EC 6.3.4.5). Genes: argG (CEV31_1292, A0A256FYF2)
  L-citrulline + L-aspartate + ATP = 2-(N(omega)-L-arginino)succinate + AMP + diphosphate + H(+) [RHEA:10932]
Step 3 of 3: argininosuccinate lyase (EC 4.3.2.1). Genes: argH (CEV31_3707, A0A256FA13), argH (CEV31_0934, A0A256G1U6)
  2-(N(omega)-L-arginino)succinate = fumarate + L-arginine [RHEA:24020]
